Organism: Enterococcus aquimarinus. Proteins placed by automatic annotation (unreviewed entries).

Sub-pathway: L-tryptophan from chorismate
Step 1 of 5: anthranilate synthase (EC 4.1.3.27). Genes: trpE (RU93_GL001637, A0A1L8QUH4)
  chorismate + L-glutamine = anthranilate + pyruvate + L-glutamate + H(+) [RHEA:21732]
Step 2 of 5: anthranilate phosphoribosyltransferase (EC 2.4.2.18). Genes: trpD (RU93_GL001639, A0A1L8QUI6)
  N-(5-phospho-beta-D-ribosyl)anthranilate + diphosphate = 5-phospho-alpha-D-ribose 1-diphosphate + anthranilate [RHEA:11768]
Step 3 of 5: phosphoribosylanthranilate isomerase (EC 5.3.1.24). Genes: trpF (RU93_GL001641, A0A1L8QUK3)
  N-(5-phospho-beta-D-ribosyl)anthranilate = 1-(2-carboxyphenylamino)-1-deoxy-D-ribulose 5-phosphate [RHEA:21540]
Step 4 of 5: indole-3-glycerol-phosphate synthase (EC 4.1.1.48). Genes: trpC (RU93_GL001640, A0A1L8QUJ4)
  1-(2-carboxyphenylamino)-1-deoxy-D-ribulose 5-phosphate + H(+) = (1S,2R)-1-C-(indol-3-yl)glycerol 3-phosphate + CO2 + H2O [RHEA:23476]
Step 5 of 5: tryptophan synthase (EC 4.2.1.20). Genes: trpB (RU93_GL001642, A0A1L8QUH5), trpA (RU93_GL001643, A0A1L8QUI4)
  (1S,2R)-1-C-(indol-3-yl)glycerol 3-phosphate + L-serine = D-glyceraldehyde 3-phosphate + L-tryptophan + H2O [RHEA:10532]

Pathway: L-tryptophan biosynthesis (amino-acid biosynthesis) in Enterococcus aquimarinus.
